# Solute transport > primary active transport > P-type ATPase superfamily

Organism: Manihot esculenta
Source: MapMan bin assignment (MapMan store resource 540)

Solute transport > primary active transport > P-type ATPase superfamily > P1 family (10):
LOC110600423, LOC110603678, LOC110608697, LOC110610472, LOC110616710, LOC110627726, LOC110628469, LOC110630133, manes.03g053400, manes.s011100

Solute transport > primary active transport > P-type ATPase superfamily > P2 family (21):
LOC110611003, manes.03g172200, LOC110627131, LOC110623693, manes.03g081300, LOC110615849, LOC110607028, LOC110614211, LOC110628784, LOC110618156, LOC110626065, LOC110623329, LOC110615151, LOC110620560, manes.09g153700, LOC110600890, LOC110621167, manes.03g081400, LOC110622209, manes.13g112200, LOC110631385

Solute transport > primary active transport > P-type ATPase superfamily > P3 family (14):
- LOC110630705 (plasma membrane ATPase 4)
- LOC110629352 (plasma membrane ATPase 1)
- LOC110610440 (plasma membrane ATPase 4)
- LOC110613065 (ATPase 9, plasma membrane-type)
- manes.14g140600
- LOC110616575 (plasma membrane ATPase 4)
- LOC110615141 (plasma membrane ATPase 1)
- LOC110627093 (ATPase 10, plasma membrane-type)
- LOC110613169 (ATPase 9, plasma membrane-type)
- LOC110601870 (plasma membrane ATPase 3)
- LOC110616612 (ATPase 11, plasma membrane-type)
- LOC110604298 (plasma membrane ATPase 4)
- LOC110613899 (ATPase 10, plasma membrane-type)
- LOC110599940 (ATPase 11, plasma membrane-type)

Solute transport > primary active transport > P-type ATPase superfamily > P4 family (18):
- LOC110624160 (ALA-interacting subunit 3)
- LOC110624802 (putative phospholipid-transporting ATPase 9)
- LOC110624732 (phospholipid-transporting ATPase 1)
- LOC110605441 (probable phospholipid-transporting ATPase 8)
- LOC110604058 (probable phospholipid-transporting ATPase 5)
- LOC110611266 (ALA-interacting subunit 3)
- LOC110599634 (putative phospholipid-transporting ATPase 9)
- LOC110623425 (phospholipid-transporting ATPase 1)
- LOC110609049 (phospholipid-transporting ATPase 3)
- LOC110625859 (probable phospholipid-transporting ATPase 4)
- LOC110602938 (ALA-interacting subunit 1-like)
- LOC110605372 (putative ALA-interacting subunit 2)
- manes.07g048700
- LOC110613413 (probable phospholipid-transporting ATPase 4)
- LOC110619996 (phospholipid-transporting ATPase 1)
- LOC110616164 (putative phospholipid-transporting ATPase 9)
- LOC110615209 (phospholipid-transporting ATPase 3)
- LOC110629684 (phospholipid-transporting ATPase 2)

Solute transport > primary active transport > P-type ATPase superfamily > P5 family (1):
- LOC110605284 (probable manganese-transporting ATPase PDR2)

Identifier: 24.1.2
Parent bin: Solute transport > primary active transport
Child terms with annotated genes: Solute transport > primary active transport > P-type ATPase superfamily > P1 family (10); Solute transport > primary active transport > P-type ATPase superfamily > P2 family (21); Solute transport > primary active transport > P-type ATPase superfamily > P3 family (14); Solute transport > primary active transport > P-type ATPase superfamily > P4 family (18); Solute transport > primary active transport > P-type ATPase superfamily > P5 family (1)
